Organism: Arabidopsis thaliana
Source: MapMan bin assignment (PLAZA 5.0)

Monomeric (7):
- UPL5 (ubiquitin protein ligase 5)
- KAK (HECT ubiquitin protein ligase family protein KAK)
- UPL7 (ubiquitin-protein ligase 7)
- UPL2 (ubiquitin-protein ligase 2)
- UPL4 (ubiquitin-protein ligase 4)
- UPL6 (ubiquitin protein ligase 6)
- UPL1 (LOW protein: E3 ubiquitin ligase-like protein)

MapMan bin: Protein homeostasis > ubiquitin-proteasome system > ubiquitin-fold protein conjugation > ubiquitin conjugation (ubiquitylation) > ubiquitin-ligase E3 activities > HECT-type E3 ligase activities
Identifier: 19.2.2.1.4.1
Parent bin: Protein homeostasis > ubiquitin-proteasome system > ubiquitin-fold protein conjugation > ubiquitin conjugation (ubiquitylation) > ubiquitin-ligase E3 activities
Child terms with annotated genes: Protein homeostasis > ubiquitin-proteasome system > ubiquitin-fold protein conjugation > ubiquitin conjugation (ubiquitylation) > ubiquitin-ligase E3 activities > HECT-type E3 ligase activities > monomeric E3 ubiquitin ligase (HECT) (7)
